Chlorella Ohadii GEM (fayazsoleymani/c_ohadii_GEM): Steroid biosynthesis
Organism: Chlorella ohadii
3 reactions and 7 genes.
The model file names no subsystems; reactions are grouped by the subsystem or pathway that their identifiers have in BiGG, VMH, KEGG or MetaCyc, so a group may be only a fragment of its pathway.

1. obtusifoliol 14alpha-demethylase;obtusifoliol-14alpha-demethylase (1.14.13.70-RXN), EC 1.14.14.154
   obtusifoliol [endoplasmicReticulum] + 3 oxygen [endoplasmicReticulum] + 3 Red-NADPH-Hemoprotein-Reductases [endoplasmicReticulum] + 0.000235348 prot_KAI7842066.1 [0] => 4alpha-methyl-5alpha-ergosta-8,14,24(28)-trien-3beta-ol [endoplasmicReticulum] + H+ [endoplasmicReticulum] + 4 H2O [endoplasmicReticulum] + 3 Ox-NADPH-Hemoprotein-Reductases [endoplasmicReticulum] + formate [endoplasmicReticulum]
   Genes: KAI7840258.1

2. cholesterol ester acylhydrolase (R01462)
   Cholesterol ester + H2O => cholesterol + Fatty acid  (mitochondrion)
   Genes: KAI7838318.1 or KAI7841938.1 or KAI7838584.1 or KAI7844766.1 or KAI7838626.1

3. episterol,ferrocytochrome b5:oxygen oxidoreductase 5,6-dehydrogenating (R07491_r)
   2 Ferricytochrome b5 + ergosta-5,7,24(28)-trien-3beta-ol + 2 H2O => 2 Ferrocytochrome b5 + episterol + 2 H+ + oxygen  (endoplasmicReticulum)
   Genes: KAI7844913.1